Pathway: Folate biosynthesis - Roseburia faecis
KEGG pathway rfc00790
Organism: Roseburia faecis (Prokaryotes > Bacteria > Clostridia > Roseburia)
Projected from a reference pathway through KEGG orthologs, so not all of it need apply to this organism.
Class: Metabolism > Metabolism of cofactors and vitamins

Reactions
- Dihydropteroate => Dihydrofolate. ATP + Dihydropteroate + L-Glutamate <=> ADP + Orthophosphate + Dihydrofolate (R02237, EC 6.3.2.12, 6.3.2.17). Catalysed by dihydrofolate synthase / folylpolyglutamate synthase: ACIRUI_16555.
- Dihydrofolate <=> Tetrahydrofolate. Tetrahydrofolate + NAD+ <=> Dihydrofolate + NADH + H+ (R00936, EC 1.5.1.3). Catalysed by dihydrofolate reductase: ACIRUI_05445.
- Dihydrofolate <=> Tetrahydrofolate. Tetrahydrofolate + NADP+ <=> Dihydrofolate + NADPH + H+ (R00939, EC 1.5.1.3). Catalysed by dihydrofolate reductase: ACIRUI_05445.
- GTP => 2,5-Diamino-6-(5-phospho-D-ribosylamino)pyrimidin-4(3H)-one. GTP + 4 H2O <=> Formate + 2,5-Diamino-6-(5-phospho-D-ribosylamino)pyrimidin-4(3H)-one + 2 Orthophosphate (R00425, EC 3.5.4.25). Catalysed by 3,4-dihydroxy 2-butanone 4-phosphate synthase / GTP cyclohydrolase II: ACIRUI_06460.
- GTP => (8S)-3',8-Cyclo-7,8-dihydroguanosine 5'-triphosphate. GTP + S-Adenosyl-L-methionine + Reduced acceptor <=> (8S)-3',8-Cyclo-7,8-dihydroguanosine 5'-triphosphate + 5'-Deoxyadenosine + L-Methionine + Acceptor (R09394, EC 4.1.99.22). Catalysed by GTP 3',8-cyclase: ACIRUI_07475.
- (8S)-3',8-Cyclo-7,8-dihydroguanosine 5'-triphosphate => Precursor Z. (8S)-3',8-Cyclo-7,8-dihydroguanosine 5'-triphosphate + H2O <=> Precursor Z + Diphosphate (R11372, EC 4.6.1.17). Catalysed by cyclic pyranopterin monophosphate synthase: moaC (ACIRUI_07490).
- Molybdopterin => Adenylated molybdopterin. ATP + Molybdopterin <=> Diphosphate + Adenylated molybdopterin (R09726, EC 2.7.7.75). Catalysed by molybdopterin adenylyltransferase: ACIRUI_07485.
- Dihydrofolate <=> Folate. Dihydrofolate + NAD+ <=> Folate + NADH + H+ (R02235, EC 1.5.1.3). Catalysed by dihydrofolate reductase: ACIRUI_05445.
- Folate => Tetrahydrofolate. Tetrahydrofolate + 2 NAD+ <=> Folate + 2 NADH + 2 H+ (R00937, EC 1.5.1.3). Catalysed by dihydrofolate reductase: ACIRUI_05445.
- Tetrahydrofolate <=> THF-L-glutamate. ATP + Tetrahydrofolate + L-Glutamate <=> ADP + Orthophosphate + THF-L-glutamate (R00942, EC 6.3.2.17). Catalysed by dihydrofolate synthase / folylpolyglutamate synthase: ACIRUI_16555.
- Folate => Tetrahydrofolate. Tetrahydrofolate + 2 NADP+ <=> Folate + 2 NADPH + 2 H+ (R00940, EC 1.5.1.3). Catalysed by dihydrofolate reductase: ACIRUI_05445.
- Dihydrofolate <=> Folate. Dihydrofolate + NADP+ <=> Folate + NADPH + H+ (R02236, EC 1.5.1.3). Catalysed by dihydrofolate reductase: ACIRUI_05445.
- 7,8-Dihydrobiopterin => Tetrahydrobiopterin. Tetrahydrobiopterin + NADP+ <=> 7,8-Dihydrobiopterin + NADPH + H+ (R11765, EC 1.5.1.3). Catalysed by dihydrofolate reductase: ACIRUI_05445.
- Molybdoenzyme molybdenum cofactor => Cytidylyl molybdenum cofactor. Molybdoenzyme molybdenum cofactor + CTP <=> Cytidylyl molybdenum cofactor + Diphosphate (R11582, EC 2.7.7.76). Catalysed by molybdenum cofactor cytidylyltransferase: ACIRUI_07415.
- THF-polyglutamate <=> THF-polyglutamate. ATP + THF-polyglutamate(n) + L-Glutamate <=> ADP + Orthophosphate + THF-polyglutamate(n+1) (R04241, EC 6.3.2.17). Catalysed by dihydrofolate synthase / folylpolyglutamate synthase: ACIRUI_16555.
